Organism: Malus domestica
Source: MdomesticaCyc enzyme list, placed on PMN pathways by enzyme name (computationally predicted pathway/genome database)

Steps:
1. GMP + H2O => guanosine + phosphate (EC 3.1.3.5)
   no enzyme is linked to this step in the database
2. H+ + H2O + guanosine => ammonium + xanthosine (EC 3.5.4.15)
   no enzyme is linked to this step in the database
3. xanthosine + H2O => D-ribofuranose + xanthine (EC 3.2.2.1)
   no enzyme is linked to this step in the database
4. xanthine + NAD+ + H2O <=> urate + NADH + H+ (EC 1.17.1.4)
   enzyme: xanthine:NAD+ oxidoreductase, encoded by MD03G1177200, MD11G1161000, MD11G1197900

Genes (3): MD03G1177200, MD11G1161000, MD11G1197900

This is the pathway guanosine nucleotides degradation I

Identifier: PWY-6607
Pathway class: Guanosine Nucleotide Degradation
Part of: superpathway of guanosine nucleotides degradation (plants)
Evidence in the reference record: computational

Summary (from the reference record of this pathway):
General Background The distinction between nucleoside degradation and salvage is not always straight forward. A general rule is that degradation pathways start with the nucleotide forms and convert them to simpler forms, eventually leading to complete mineralization, while salvage pathways start with either the nucleoside or the free base form, and convert those to the nucleotide forms. Nucleotide recycling is achieved by a combination of both types - a nucleotide is partially degraded via a degradation pathway, but the products are shuttled into a salvage pathway rather then towrds complete mineralization. About This Pathway In most plants, purine nucleotides are completely degraded to CO2 and ammonia via the ureides S-allantoin and allantoate. This degradation proceeds via the intermediates xanthine and urate. The initial step of GMP degradation in this pathway is the conversion of GMP to guanosine, which is degraded to xanthine via xanthosine. A different route from guanosine to xanthine is described in pathway guanosine nucleotides degradation II. Studies in tea leaves and cultured Catharanthus roseus cells showed that guanosine deaminase activity was much higher than that of guanine deaminase, indicating that degradation of GMP via the pathway depicted here is likely to be the major route in this plant. However, the guanosine deaminase enzymatic activity has not been reported from other sources. Regardless of the exact steps leading to its formation, xanthine is converted to urate by xanthine dehydrogenase [PMID 14726515], and the latter is converted to S-allantoin as described in urate degradation to allantoin.
